# Nucleotide metabolism > purines > catabolism > 5'-nucleotidase

Organism: Capsicum annuum
Source: MapMan bin assignment (PLAZA 5.0)

Genes assigned to this bin (1):
- CAN.G1226.21

Identifier: 6.1.5.1
Parent bin: Nucleotide metabolism > purines > catabolism
